A KEGG organism pathway
Organism: Jatrophihabitans telluris (Prokaryotes > Bacteria > Actinomycetota > Jatrophihabitans)
Derived from the reference map by orthology, which does not show that the pathway is active here.
Only part of this genome's gene assignments is listed here.

Genes:
- mraY (M6D93_12875): phospho-N-acetylmuramoyl-pentapeptide-transferase [K01000; EC 2.7.8.13]
- alr (M6D93_16645): alanine racemase [K01775; EC 5.1.1.1]
- M6D93_12880: UDP-N-acetylmuramoyl-tripeptide--D-alanyl-D-alanine ligase [K01929; EC 6.3.2.10]

Name of this pathway: Vancomycin resistance - Jatrophihabitans telluris
KEGG pathway jtl01502
Class: Human Diseases > Drug resistance: antimicrobial
